Organism: Flagellimonas sediminis. Proteins placed by automatic annotation (unreviewed entries).

Sub-pathway: FMN from riboflavin (ATP route)
Step 1 of 1: riboflavin kinase (EC 2.7.1.26); FAD synthase (EC 2.7.7.2). Genes: GTK07_04235 (A0A6I5KP86)
  riboflavin + ATP = FMN + ADP + H(+) [RHEA:14357]
  FMN + ATP + H(+) = FAD + diphosphate [RHEA:17237]

Pathway: FMN biosynthesis (cofactor biosynthesis) in Flagellimonas sediminis.
